RNA degradation - Kazachstania africana
KEGG pathway kaf03018
Organism: Kazachstania africana (Eukaryotes > Fungi > Ascomycetes > Saccharomycetes)
Projected from a reference pathway through KEGG orthologs, so not all of it need apply to this organism.
Class: Genetic Information Processing > Folding, sorting and degradation

The correct processing, quality control and turnover of cellular RNA molecules are critical to many aspects in the expression of genetic information. In eukaryotes, two major pathways of mRNA decay exist and both pathways are initiated by poly(A) shortening of the mRNA. In the 5' to 3' pathway, this is followed by decapping which then permits the 5' to 3' exonucleolytic degradation of transcripts. In the 3' to 5' pathway, the exosome, a large multisubunit complex, plays a key role. The exosome exists in archaeal cells, too. In bacteria, endoribonuclease E, a key enzyme involved in RNA decay and processing, organizes a protein complex called degradosome. RNase E or R interacts with the phosphate-dependent exoribonuclease polynucleotide phosphorylase, DEAD-box helicases, and additional factors in the RNA-degrading complex.

Interactions and regulation (reference wiring, genes placed by orthology):
  KAFR0A04350 binds KAFR0C03770.
  KAFR0B02500/KAFR0B04420 activates KAFR0C03770 by binding.
  KAFR0B02500/KAFR0B04420 activates KAFR0C04830.

Genes:
  KAFR0A05030 (KAFR_0A05030): hypothetical protein [K12584; EC 3.6.1.59]
  KAFR0G02510 (KAFR_0G02510): hypothetical protein [K12584; EC 3.6.1.59]
  KAFR0A07990 (KAFR_0A07990): hypothetical protein [K07573]
  KAFR0D04660 (KAFR_0D04660): hypothetical protein [K03679]
  KAFR0I02920 (KAFR_0I02920): hypothetical protein [K03681]
  KAFR0G00230 (KAFR_0G00230): hypothetical protein [K12586]
  KAFR0F03140 (KAFR_0F03140): hypothetical protein [K12587]
  KAFR0B04720 (KAFR_0B04720): hypothetical protein [K12589]
  KAFR0E01920 (KAFR_0E01920): hypothetical protein [K11600]
  KAFR0K01570 (KAFR_0K01570): hypothetical protein [K12590]
  KAFR0J00440 (KAFR_0J00440): hypothetical protein [K03678]
  KAFR0C04530 (KAFR_0C04530): hypothetical protein [K12585; EC 3.1.13.-]
  KAFR0G02660 (KAFR_0G02660): hypothetical protein [K12591; EC 3.1.13.-]
  KAFR0D04790 (KAFR_0D04790): hypothetical protein [K12592]
  KAFR0F00770 (KAFR_0F00770): hypothetical protein [K12594]
  KAFR0C01610 (KAFR_0C01610): hypothetical protein [K03514; EC 2.7.7.19]
  KAFR0A08370 (KAFR_0A08370): hypothetical protein [K12596]
  KAFR0B01220 (KAFR_0B01220): hypothetical protein [K12597]
  KAFR0L01140 (KAFR_0L01140): hypothetical protein [K12597]
  KAFR0A00860 (KAFR_0A00860): hypothetical protein [K12598; EC 5.6.2.6]
  KAFR0A05880 (KAFR_0A05880): hypothetical protein [K12599; EC 5.6.2.6]
  KAFR0B00250 (KAFR_0B00250): hypothetical protein [K12600]
  KAFR0F04190 (KAFR_0F04190): hypothetical protein [K12601]
  KAFR0K00670 (KAFR_0K00670): hypothetical protein [K12603; EC 3.1.13.4]
  KAFR0J02600 (KAFR_0J02600): hypothetical protein [K12604]
  KAFR0B00850 (KAFR_0B00850): hypothetical protein [K12605]
  KAFR0C02470 (KAFR_0C02470): hypothetical protein [K12580]
  KAFR0H00860 (KAFR_0H00860): hypothetical protein [K12580]
  KAFR0L00960 (KAFR_0L00960): hypothetical protein [K10643; EC 2.3.2.27]
  KAFR0C04830 (KAFR_0C04830): hypothetical protein [K12581]
  KAFR0A08270 (KAFR_0A08270): hypothetical protein [K12606]
  KAFR0C03470 (KAFR_0C03470): hypothetical protein [K12608]
  KAFR0D00610 (KAFR_0D00610): hypothetical protein [K12609]
  KAFR0D04010 (KAFR_0D04010): hypothetical protein [K12609]
  KAFR0B02500 (KAFR_0B02500): hypothetical protein [K13126]
  KAFR0B04420 (KAFR_0B04420): hypothetical protein [K13126]
  KAFR0A04350 (KAFR_0A04350): hypothetical protein [K12571; EC 3.1.13.4]
  KAFR0C03770 (KAFR_0C03770): hypothetical protein [K12572]
  KAFR0A08700 (KAFR_0A08700): hypothetical protein [K12612]
  KAFR0J02070 (KAFR_0J02070): hypothetical protein [K12613; EC 3.6.1.62]
  KAFR0B00910 (KAFR_0B00910): hypothetical protein [K12614; EC 5.6.2.7]
  KAFR0H02930 (KAFR_0H02930): hypothetical protein [K12615]
  KAFR0F04290 (KAFR_0F04290): hypothetical protein [K12617]
  KAFR0C03080 (KAFR_0C03080): hypothetical protein [K12618; EC 3.1.13.-]
  KAFR0C06110 (KAFR_0C06110): hypothetical protein [K12619; EC 3.1.13.-]
  KAFR0G01760 (KAFR_0G01760): hypothetical protein [K12620]
  KAFR0C02750 (KAFR_0C02750): hypothetical protein [K12621]
  KAFR0E04140 (KAFR_0E04140): hypothetical protein [K12622]
  KAFR0K01940 (KAFR_0K01940): hypothetical protein [K12623]
  KAFR0B02310 (KAFR_0B02310): hypothetical protein [K12624]
  KAFR0E03760 (KAFR_0E03760): hypothetical protein [K12625]
  KAFR0F00610 (KAFR_0F00610): hypothetical protein [K12626]
  KAFR0E01990 (KAFR_0E01990): hypothetical protein [K12627]
  KAFR0B04430 (KAFR_0B04430): hypothetical protein [K01689; EC 4.2.1.11]
  KAFR0E02300 (KAFR_0E02300): hypothetical protein [K01689; EC 4.2.1.11]
  KAFR0B04340 (KAFR_0B04340): hypothetical protein [K00850; EC 2.7.1.11]
  KAFR0F00880 (KAFR_0F00880): hypothetical protein [K00850; EC 2.7.1.11]
  KAFR0J02420 (KAFR_0J02420): hypothetical protein [K00850; EC 2.7.1.11]
  KAFR0A06150 (KAFR_0A06150): hypothetical protein [K04043]
  KAFR0I02740 (KAFR_0I02740): hypothetical protein [K04043]
  KAFR0C00600 (KAFR_0C00600): hypothetical protein [K04077; EC 5.6.1.7]
  KAFR0I01760 (KAFR_0I01760): hypothetical protein [K04077; EC 5.6.1.7]
